One subsystem of EMBL GEMs Arenibacter nanhaiticus CGMCC 1 8863, a genome-scale metabolic model of Arenibacter nanhaiticus CGMCC 1 8863: 31 reactions and 14 genes.
The model file names no subsystems; reactions are grouped by the subsystem or pathway that their identifiers have in BiGG, VMH, KEGG or MetaCyc, so a group may be only a fragment of its pathway.

reaction | equation | compartment | EC | gene rule | PMID
D-alanine-D-alanine dipeptidase | D-Alanyl-D-alanine + H2O => 2 D-Alanine | cytosol | 3.4.13.22 | WP_072764431.1 | -
L-alanyl-gamma-glutamate epimerase | L-alanine-D-glutamate <=> L-alanine-L-glutamate | cytosol | 5.1.1.20 | WP_072763627.1 | -
L-alanyl-gamma-L-glutamate peptidase | L-alanine-L-glutamate + H2O => L-Alanine + L-Glutamate | cytosol | 3.4.13.18 | WP_072765017.1 | -
Murein D,D-endopeptidase (murein4px4px4p) (periplasm) | H2O + Three disacharide linked murein units (tetrapeptide crosslinked tetrapeptide (A2pm->D-ala) & tetrapeptide corsslinked tetrapeptide (A2pm->D-ala)) (middle of chain) => Three disacharide linked murein units (tetrapeptide crosslinked tetrapeptide (A2pm->D-ala), one uncrosslinked tetrapaptide) (middle of chain) | periplasm | - | - | -
Murein lytic transglycosylase (murein4px4p4p) (periplasm) | Three disacharide linked murein units (tetrapeptide crosslinked tetrapeptide (A2pm->D-ala), one uncrosslinked tetrapaptide) (middle of chain) => N-Acetyl-D-glucosamine(anhydrous)N-Acetylmuramyl-tetrapeptide + Two disacharide linked murein units, tetrapeptide corsslinked tetrapeptide (A2pm->D-ala) (middle of chain) | periplasm | - | WP_072762825.1 | -
N-Acetyl-D-glucosamine(anhydrous)N-Acetylmuramyl-tetrapeptide amidase (periplasm) | N-Acetyl-D-glucosamine(anhydrous)N-Acetylmuramyl-tetrapeptide + H2O => L-alanine-D-glutamate-meso-2,6-diaminoheptanedioate-D-alanine + N-Acetyl-D-glucosamine(anhydrous)N-Acetylmuramic acid | periplasm | - | WP_072764421.1 or WP_072766044.1 | -
Tetrapeptide L,D-carboxypeptidase (periplasm) | L-alanine-D-glutamate-meso-2,6-diaminoheptanedioate-D-alanine + H2O => L-alanine-D-glutamate-meso-2,6-diaminoheptanedioate + D-Alanine | periplasm | - | - | -
Tripeptide (LalaDgluMdap) transport via ABC system (periplasm) | ATP [cytosol] + H2O [cytosol] + L-alanine-D-glutamate-meso-2,6-diaminoheptanedioate [periplasm] => L-alanine-D-glutamate-meso-2,6-diaminoheptanedioate [cytosol] + ADP [cytosol] + H+ [cytosol] + Phosphate [cytosol] | several | - | - | -
UDP-N-acetylmuramate:L-alanyl-gamma-D-glutamyl-meso-diaminopimelate ligase | L-alanine-D-glutamate-meso-2,6-diaminoheptanedioate + ATP + UDP-N-acetylmuramate => ADP + H+ + Phosphate + UDP-N-acetylmuramoyl-L-alanyl-D-gamma-glutamyl-meso-2,6-diaminopimelate | cytosol | - | WP_072763890.1 | -
GlcNAc-anhMurNAc transport in via proton symport (periplasm) | N-Acetyl-D-glucosamine(anhydrous)N-Acetylmuramic acid [periplasm] + H+ [periplasm] => N-Acetyl-D-glucosamine(anhydrous)N-Acetylmuramic acid [cytosol] + H+ [cytosol] | several | - | - | -
N-Acetyl-D-glucosamine(anhydrous)N-Acetylmuramyl beta -1,4-N-acetylglucosaminidase | N-Acetyl-D-glucosamine(anhydrous)N-Acetylmuramic acid + H2O => N-Acetyl-D-glucosamine + 1,6-anhydrous-N-Acetylmuramate | cytosol | - | - | -
N-acetylglucosamine kinase | N-Acetyl-D-glucosamine + ATP => N-Acetyl-D-glucosamine 6-phosphate + ADP + H+ | cytosol | 2.7.1.59 | - | -
1,6-anhydrous-N-Acetylmuramate kinase | 1,6-anhydrous-N-Acetylmuramate + ATP + H2O => N-acetylmuramate 6-phosphate + ADP + H+ | cytosol | - | WP_072765053.1 | -
GlcNAc-anhMurNAc tetrapeptide transport in via proton symport (periplasm) | N-Acetyl-D-glucosamine(anhydrous)N-Acetylmuramyl-tetrapeptide [periplasm] + H+ [periplasm] => N-Acetyl-D-glucosamine(anhydrous)N-Acetylmuramyl-tetrapeptide [cytosol] + H+ [cytosol] | several | - | - | -
N-Acetyl-D-glucosamine(anhydrous)N-Acetylmuramyl-tetrapeptide amidase | N-Acetyl-D-glucosamine(anhydrous)N-Acetylmuramyl-tetrapeptide + H2O => L-alanine-D-glutamate-meso-2,6-diaminoheptanedioate-D-alanine + N-Acetyl-D-glucosamine(anhydrous)N-Acetylmuramic acid | cytosol | - | WP_072764421.1 | -
Tetrapeptide L,D-carboxypeptidase | L-alanine-D-glutamate-meso-2,6-diaminoheptanedioate-D-alanine + H2O => L-alanine-D-glutamate-meso-2,6-diaminoheptanedioate + D-Alanine | cytosol | - | WP_072762945.1 | -
UDP-N-acetylmuramate:L-alanyl-gamma-D-glutamyl-meso-diaminopimelate-D-alanine ligase | L-alanine-D-glutamate-meso-2,6-diaminoheptanedioate-D-alanine + ATP + UDP-N-acetylmuramate => ADP + H+ + Phosphate + UDP-N-acetylmuramoyl-L-alanyl-D-gamma-glutamyl-meso-2,6-diaminopimelate-D-alanine | cytosol | - | WP_072763890.1 | -
UDP-N-acetylmuramoyl-L-alanyl-D-gamma-glutamyl-meso-2,6-diaminopimelate-D-alanine L,D-carboxypeptidase | H2O + UDP-N-acetylmuramoyl-L-alanyl-D-gamma-glutamyl-meso-2,6-diaminopimelate-D-alanine => D-Alanine + UDP-N-acetylmuramoyl-L-alanyl-D-gamma-glutamyl-meso-2,6-diaminopimelate | cytosol | - | WP_072762945.1 | -
N-Acetyl-D-glucosamine(anhydrous)N-Acetylmuramyl-tetrapeptide L,D-carboxypeptidase | N-Acetyl-D-glucosamine(anhydrous)N-Acetylmuramyl-tetrapeptide + H2O => D-Alanine + N-Acetyl-D-glucosamine(anhydrous)N-Acetylmuramyl-tripeptide | cytosol | - | WP_072762945.1 | -
N-Acetyl-D-glucosamine(anhydrous)N-Acetylmuramyl-tripeptide amidase | N-Acetyl-D-glucosamine(anhydrous)N-Acetylmuramyl-tripeptide + H2O => L-alanine-D-glutamate-meso-2,6-diaminoheptanedioate + N-Acetyl-D-glucosamine(anhydrous)N-Acetylmuramic acid | cytosol | - | WP_072764421.1 | -
N-Acetyl-D-glucosamine(anhydrous)N-Acetylmuramyl-tetrapeptide beta -1,4-N-acetylglucosaminidase | N-Acetyl-D-glucosamine(anhydrous)N-Acetylmuramyl-tetrapeptide + H2O => N-Acetyl-D-glucosamine + 1,6-anhydrous-N-Acetylmuramyl-tetrapeptide | cytosol | - | - | -
Anhydrous-N-Acetylmuramyl-tetrapeptide amidase | 1,6-anhydrous-N-Acetylmuramyl-tetrapeptide + H2O => L-alanine-D-glutamate-meso-2,6-diaminoheptanedioate-D-alanine + 1,6-anhydrous-N-Acetylmuramate | cytosol | - | WP_072764421.1 | -
Anhydrous-N-Acetylmuramyl-tetrapeptide L,D-carboxypeptidase | 1,6-anhydrous-N-Acetylmuramyl-tetrapeptide + H2O => D-Alanine + 1,6-anhydrous-N-Acetylmuramyl-tripeptide | cytosol | - | WP_072762945.1 | -
Anhydrous-N-Acetylmuramyl-tripeptide amidase | 1,6-anhydrous-N-Acetylmuramyl-tripeptide + H2O => L-alanine-D-glutamate-meso-2,6-diaminoheptanedioate + 1,6-anhydrous-N-Acetylmuramate | cytosol | - | WP_072764421.1 | -
Murein D,D-endopeptidase (murein4px4p) (periplasm) | H2O + Two disacharide linked murein units, tetrapeptide corsslinked tetrapeptide (A2pm->D-ala) (middle of chain) => Two linked disacharide tetrapeptide murein units (uncrosslinked, middle of chain) | periplasm | - | - | -
Murein lytic transglycosylase (murein4p4p) (periplasm) | Two linked disacharide tetrapeptide murein units (uncrosslinked, middle of chain) => 2 N-Acetyl-D-glucosamine(anhydrous)N-Acetylmuramyl-tetrapeptide | periplasm | - | WP_072762825.1 | -
Murein L,D-endopeptidase (murein3px3p) (periplasm) | H2O + Two disacharide linked murein units, tripeptide crosslinked tripeptide (A2pm->A2pm) (middle of chain) => Two linked disacharide tripeptide murein units (uncrosslinked, middle of chain) | periplasm | - | WP_072764073.1 or WP_072764512.1 or WP_072765507.1 or WP_072765784.1 or WP_072765807.1 | -
Murein lytic transglycosylase (murein3p3p) (periplasm) | Two linked disacharide tripeptide murein units (uncrosslinked, middle of chain) => 2 N-Acetyl-D-glucosamine(anhydrous)N-Acetylmuramyl-tripeptide | periplasm | - | WP_072762825.1 | -
N-Acetyl-D-glucosamine(anhydrous)N-Acetylmuramyl-tripeptide amidase (periplasm) | N-Acetyl-D-glucosamine(anhydrous)N-Acetylmuramyl-tripeptide + H2O => L-alanine-D-glutamate-meso-2,6-diaminoheptanedioate + N-Acetyl-D-glucosamine(anhydrous)N-Acetylmuramic acid | periplasm | - | WP_072764421.1 or WP_072766044.1 | -
Murein L,D-endopeptidase (murein5px3p) (periplasm) | H2O + Two disacharide linked murein units, pentapeptide corsslinked tripeptide (A2pm->A2pm) (middle of chain) => Two linked disacharide pentapeptide and tripeptide murein units (uncrosslinked, middle of chain) | periplasm | - | WP_072764073.1 or WP_072764512.1 or WP_072765507.1 or WP_072765784.1 or WP_072765807.1 | -
Murein lytic transglycosylase (murein4p3p) (periplasm) | Two linked disacharide tetrapeptide and tripeptide murein units (uncrosslinked, middle of chain) => N-Acetyl-D-glucosamine(anhydrous)N-Acetylmuramyl-tripeptide + N-Acetyl-D-glucosamine(anhydrous)N-Acetylmuramyl-tetrapeptide | periplasm | - | WP_072762825.1 | -

Subsystem: Murein Recycling